Pyruvate metabolism in Algoriphagus marinus am2
Subsystem of EMBL GEMs Algoriphagus marinus am2, a genome-scale metabolic model of Algoriphagus marinus am2. It holds 7 reactions and 6 genes.
The model file names no subsystems; reactions are grouped by the subsystem or pathway that their identifiers have in BiGG, VMH, KEGG or MetaCyc, so a group may be only a fragment of its pathway.

reaction | equation | compartment | EC | gene rule | PMID
ACKr: Acetate kinase | Acetate + ATP ⇌ Acetyl phosphate + ADP | cytosol | 2.7.2.15 | WP_075351944.1 | -
PTAr: Phosphotransacetylase | Acetyl-CoA + Phosphate ⇌ Acetyl phosphate + CoA | cytosol | 2.3.1.8 | WP_075351943.1 | -
ACS: Acetyl-CoA synthetase | Acetate + ATP + CoA → Acetyl-CoA + AMP + Diphosphate | cytosol | 6.2.1.1 | WP_075350027.1 or WP_075350058.1 | -
ALR3: Aldose reductase (acetol) | Acetol + H+ + NADPH → (S)-Propane-1,2-diol + NADP+ | cytosol | - | - | -
LDH_D: D-lactate dehydrogenase | D-Lactate + NAD+ ⇌ H+ + NADH + Pyruvate | cytosol | 1.1.1.28 | WP_075349501.1 | -
ALCD2ir: Alcohol dehydrogenase  reverse rxn  acetaldehyde   ethanol | Acetaldehyde + H+ + NADH → Ethanol + NAD+ | cytosol | 1.1.1.71 | WP_075351474.1 | -
ALCD2x: Alcohol dehydrogenase (ethanol) | Ethanol + NAD+ ⇌ Acetaldehyde + H+ + NADH | cytosol | 1.1.1.71 | WP_075351474.1 | -